Organism: Nestor notabilis. Proteins placed by automatic annotation (unreviewed entries).

Sub-pathway: xanthine from guanine
Step 1 of 1: guanine deaminase (EC 3.5.4.3). Genes: N333_04448 (A0A091S4J9)
  guanine + H2O + H(+) = xanthine + NH4(+) [RHEA:14665]

Pathway: guanine degradation (purine metabolism) in Nestor notabilis.
